Selenocysteinyl-tRNA(Sec) biosynthesis in Polynucleobacter victoriensis

Class: Aminoacyl-tRNA biosynthesis. Proteins placed by automatic annotation (unreviewed entries).

Sub-pathway: L-seryl-tRNA(Sec) from L-serine and tRNA(Sec)
Step 1 of 1: serine--tRNA ligase (EC 6.1.1.11). Genes: serS (SAMN06295916_1653, A0A212U2T5)
  tRNA(Sec) + L-serine + ATP = L-seryl-tRNA(Sec) + AMP + diphosphate + H(+) [RHEA:42580]
  tRNA(Ser) + L-serine + ATP = L-seryl-tRNA(Ser) + AMP + diphosphate + H(+) [RHEA:12292]
